MELO3C022520 targets
Cucumis melo, PlantRegMap

Method: promoter scan with the factor's binding motif, no further support

Genes with the motif in their promoter (837):
MELO3C024966, MELO3C008645, MELO3C018642, MELO3C009116, MELO3C012322, MELO3C024975, MELO3C005006, MELO3C000529, MELO3C005866, MELO3C010301, MELO3C005569, MELO3C025164, MELO3C002020, MELO3C015537, MELO3C016855, MELO3C008495, MELO3C021966, MELO3C026450, MELO3C004200, MELO3C007758, MELO3C004969, MELO3C006477, MELO3C009191, MELO3C012786, MELO3C010423,
MELO3C007389, MELO3C016060, MELO3C026090, MELO3C012703, MELO3C020556, MELO3C004842, MELO3C024086, MELO3C009219, MELO3C011401, MELO3C003830, MELO3C021557, MELO3C010407, MELO3C012631, MELO3C026216, MELO3C014074, MELO3C011282, MELO3C014166, MELO3C019971, MELO3C013583, MELO3C015705, MELO3C001019, MELO3C011754, MELO3C000344, MELO3C012701, MELO3C023640,
MELO3C000500, MELO3C014049, MELO3C009321, MELO3C026428, MELO3C015164, MELO3C020071, MELO3C020628, MELO3C022520, MELO3C008429, MELO3C010929, MELO3C008276, MELO3C016427, MELO3C000195, MELO3C015062, MELO3C002022, MELO3C007961, MELO3C025165, MELO3C001172, MELO3C014590, MELO3C026108, MELO3C007804, MELO3C020818, MELO3C005407, MELO3C014710, MELO3C000068,
MELO3C026107, MELO3C010746, MELO3C007597, MELO3C020507, MELO3C025872, MELO3C000653, MELO3C021513, MELO3C001237, MELO3C025590, MELO3C008031, MELO3C003612, MELO3C026639, MELO3C022248, MELO3C026741, MELO3C022926, MELO3C022348, MELO3C006744, MELO3C005206, MELO3C026606, MELO3C018744, MELO3C016324, MELO3C006941, MELO3C026753, MELO3C015800, MELO3C022599,
MELO3C015661, MELO3C006768, MELO3C007761, MELO3C003154, MELO3C004861, MELO3C022302, MELO3C020557, MELO3C007408, MELO3C016808, MELO3C017483, MELO3C025737, MELO3C024023, MELO3C002456, MELO3C013353, MELO3C011387, MELO3C005976, MELO3C002091, MELO3C009713, MELO3C018463, MELO3C020786, MELO3C005591, MELO3C023355, MELO3C003214, MELO3C007106, MELO3C003471,
MELO3C027006, MELO3C005323, MELO3C013708, MELO3C026961, MELO3C015052, MELO3C024666, MELO3C022011, MELO3C005829, MELO3C001985, MELO3C020829, MELO3C017562, MELO3C022833, MELO3C003298, MELO3C011565, MELO3C007938, MELO3C008535, MELO3C003833, MELO3C024585, MELO3C004441, MELO3C010379, MELO3C023374, MELO3C023037, MELO3C000395, MELO3C001319, MELO3C010952,
MELO3C004552, MELO3C016852, MELO3C009334, MELO3C016479, MELO3C009532, MELO3C017569, MELO3C015496, MELO3C000803, MELO3C000265, MELO3C021343, MELO3C012015, MELO3C021940, MELO3C026103, MELO3C012792, MELO3C019501, MELO3C006012, MELO3C014872, MELO3C021075, MELO3C004578, MELO3C010508, MELO3C007387, MELO3C000043, MELO3C025029, MELO3C021487, MELO3C009136,
MELO3C002673, MELO3C022346, MELO3C023456, MELO3C007368, MELO3C015922, MELO3C026927, MELO3C002863, MELO3C012896, MELO3C015186, MELO3C010325, MELO3C025573, MELO3C010698, MELO3C014706, MELO3C016744, MELO3C007822, MELO3C026252, MELO3C011588, MELO3C005921, MELO3C012575, MELO3C015306, MELO3C015120, MELO3C000342, MELO3C015158, MELO3C010036, MELO3C003966,
MELO3C016952, MELO3C005068, MELO3C008299, MELO3C025348, MELO3C026160, MELO3C006664, MELO3C011638, MELO3C003397, MELO3C023965, MELO3C008214, MELO3C020475, MELO3C017824, MELO3C022030, MELO3C007390, MELO3C008968, MELO3C011102, MELO3C018510, MELO3C015207, MELO3C025446, MELO3C026792, MELO3C021705, MELO3C009247, MELO3C020266, MELO3C013480, MELO3C025460,
MELO3C014471, MELO3C013007, MELO3C013803, MELO3C012959, MELO3C020290, MELO3C002154, MELO3C006927, MELO3C009509, MELO3C019083, MELO3C023486, MELO3C017561, MELO3C007956, MELO3C008755, MELO3C002214, MELO3C012599, MELO3C015237, MELO3C021958, MELO3C011624, MELO3C026293, MELO3C020771, MELO3C025311, MELO3C027335, MELO3C014413, MELO3C021586, MELO3C010506,
MELO3C007655, MELO3C008326, MELO3C015802, MELO3C026590, MELO3C007531, MELO3C008309, MELO3C025717, MELO3C010007, MELO3C021592, MELO3C008790, MELO3C014837, MELO3C013155, MELO3C010095, MELO3C010226, MELO3C005795, MELO3C002230, MELO3C017812, MELO3C017358, MELO3C010537, MELO3C010015, MELO3C017740, MELO3C004672, MELO3C016428, MELO3C023188, MELO3C017110,
MELO3C000104, MELO3C011945, MELO3C011201, MELO3C005349, MELO3C015485, MELO3C019830, MELO3C017351, MELO3C020630, MELO3C004208, MELO3C001938, MELO3C019604, MELO3C013879, MELO3C009304, MELO3C013287, MELO3C013206, MELO3C024496, MELO3C008571, MELO3C002096, MELO3C014239, MELO3C006291, MELO3C024945, MELO3C004649, MELO3C008060, MELO3C011197, MELO3C011438,
MELO3C024770, MELO3C002306, MELO3C014753, MELO3C004219, MELO3C017256, MELO3C026264, MELO3C000156, MELO3C012624, MELO3C017402, MELO3C012273, MELO3C004271, MELO3C027366, MELO3C026543, MELO3C016729, MELO3C000408, MELO3C012100, MELO3C006547, MELO3C024078, MELO3C007702, MELO3C021283, MELO3C024455, MELO3C012933, MELO3C021371, MELO3C023485, MELO3C006090,
MELO3C016811, MELO3C011998, MELO3C024364, MELO3C009924, MELO3C025191, MELO3C024459, MELO3C025066, MELO3C009105, MELO3C003004, MELO3C006587, MELO3C015865, MELO3C018765, MELO3C019215, MELO3C015691, MELO3C019735, MELO3C017276, MELO3C005707, MELO3C022227, MELO3C019506, MELO3C003856, MELO3C010642, MELO3C007808, MELO3C018937, MELO3C008483, MELO3C025580,
MELO3C006769, MELO3C019893, MELO3C025811, MELO3C000596, MELO3C009771, MELO3C001887, MELO3C007778, MELO3C020182, MELO3C012603, MELO3C010649, MELO3C025477, MELO3C018769, MELO3C013395, MELO3C025990, MELO3C000316, MELO3C010661, MELO3C019723, MELO3C008478, MELO3C022577, MELO3C026947, MELO3C012527, MELO3C003881, MELO3C006419, MELO3C009616, MELO3C025794,
MELO3C011364, MELO3C023593, MELO3C019326, MELO3C005234, MELO3C006558, MELO3C004625, MELO3C013163, MELO3C024241, MELO3C007661, MELO3C013938, MELO3C017495, MELO3C011059, MELO3C012689, MELO3C024933, MELO3C007431, MELO3C015049, MELO3C019442, MELO3C019274, MELO3C020970, MELO3C010697, MELO3C002360, MELO3C014560, MELO3C002083, MELO3C018031, MELO3C010974,
MELO3C023875, MELO3C018551, MELO3C026478, MELO3C011585, MELO3C010053, MELO3C005050, MELO3C012142, MELO3C011109, MELO3C012590, MELO3C011868, MELO3C019592, MELO3C000345, MELO3C026840, MELO3C009745, MELO3C010474, MELO3C003390, MELO3C011317, MELO3C004216, MELO3C023163, MELO3C007336, MELO3C012866, MELO3C006051, MELO3C017372, MELO3C015362, MELO3C005539,
MELO3C007601, MELO3C018311, MELO3C021310, MELO3C009146, MELO3C005809, MELO3C008983, MELO3C015609, MELO3C009046, MELO3C005022, MELO3C024067, MELO3C027283, MELO3C007335, MELO3C018237, MELO3C015486, MELO3C008275, MELO3C021930, MELO3C002275, MELO3C015607, MELO3C010431, MELO3C018554, MELO3C025490, MELO3C017373, MELO3C006609, MELO3C009972, MELO3C012357,
MELO3C007385, MELO3C001345, MELO3C013096, MELO3C005675, MELO3C016917, MELO3C020143, MELO3C002078, MELO3C022013, MELO3C008219, MELO3C006260, MELO3C003559, MELO3C000383, MELO3C020387, MELO3C007779, MELO3C004785, MELO3C012965, MELO3C000117, MELO3C007915, MELO3C023735, MELO3C007441, MELO3C012154, MELO3C010042, MELO3C017374, MELO3C010093, MELO3C007887,
MELO3C011666, MELO3C010135, MELO3C026083, MELO3C011848, MELO3C015877, MELO3C016893, MELO3C020940, MELO3C016946, MELO3C017030, MELO3C009035, MELO3C013440, MELO3C009453, MELO3C000804, MELO3C016766, MELO3C006721, MELO3C003437, MELO3C011299, MELO3C005303, MELO3C026471, MELO3C012239, MELO3C026526, MELO3C020288, MELO3C025884, MELO3C005334, MELO3C025315,
MELO3C003677, MELO3C026207, MELO3C009858, MELO3C022347, MELO3C010808, MELO3C023270, MELO3C003317, MELO3C012086, MELO3C009630, MELO3C012216, MELO3C026945, MELO3C016391, MELO3C011058, MELO3C007596, MELO3C001103, MELO3C003277, MELO3C006931, MELO3C016499, MELO3C010665, MELO3C000396, MELO3C000548, MELO3C016886, MELO3C025206, MELO3C024315, MELO3C005999,
MELO3C026371, MELO3C010769, MELO3C022327, MELO3C018729, MELO3C006387, MELO3C012576, MELO3C006972, MELO3C007692, MELO3C016027, MELO3C007893, MELO3C008628, MELO3C020033, MELO3C006619, MELO3C015975, MELO3C025207, MELO3C019931, MELO3C008497, MELO3C010662, MELO3C002435, MELO3C020291, MELO3C013357, MELO3C024192, MELO3C000037, MELO3C022540, MELO3C010644,
MELO3C017611, MELO3C022452, MELO3C001220, MELO3C017298, MELO3C010234, MELO3C000152, MELO3C018500, MELO3C015046, MELO3C024950, MELO3C002201, MELO3C023090, MELO3C018930, MELO3C024783, MELO3C000462, MELO3C016039, MELO3C021188, MELO3C009209, MELO3C021622, MELO3C025587, MELO3C017136, MELO3C007768, MELO3C003611, MELO3C016966, MELO3C025478, MELO3C005348,
MELO3C018242, MELO3C000959, MELO3C012256, MELO3C005920, MELO3C017862, MELO3C009423, MELO3C017698, MELO3C022676, MELO3C011286, MELO3C012721, MELO3C025971, MELO3C022322, MELO3C010614, MELO3C016920, MELO3C019281, MELO3C011397, MELO3C025054, MELO3C021362, MELO3C016774, MELO3C007831, MELO3C023540, MELO3C018402, MELO3C011360, MELO3C000642, MELO3C023844,
MELO3C003252, MELO3C006418, MELO3C013527, MELO3C017122, MELO3C013123, MELO3C001957, MELO3C008405, MELO3C018385, MELO3C025449, MELO3C003735, MELO3C010555, MELO3C013740, MELO3C000110, MELO3C018450, MELO3C016370, MELO3C006678, MELO3C006827, MELO3C021407, MELO3C018934, MELO3C003613, MELO3C021299, MELO3C010925, MELO3C004462, MELO3C024024, MELO3C005093,
MELO3C007505, MELO3C015055, MELO3C000440, MELO3C012510, MELO3C007281, MELO3C007413, MELO3C011078, MELO3C026476, MELO3C025450, MELO3C005718, MELO3C023834, MELO3C008132, MELO3C025603, MELO3C011495, MELO3C020323, MELO3C007151, MELO3C019980, MELO3C006282, MELO3C006934, MELO3C020873, MELO3C005587, MELO3C004286, MELO3C007818, MELO3C009251, MELO3C025338,
MELO3C016711, MELO3C012369, MELO3C027139, MELO3C007896, MELO3C003921, MELO3C002984, MELO3C023359, MELO3C021137, MELO3C022619, MELO3C009960, MELO3C018565, MELO3C002891, MELO3C010279, MELO3C018758, MELO3C002246, MELO3C026804, MELO3C001591, MELO3C016480, MELO3C016843, MELO3C010992, MELO3C016540, MELO3C007752, MELO3C012650, MELO3C025608, MELO3C024758,
MELO3C017959, MELO3C025907, MELO3C021364, MELO3C006955, MELO3C003906, MELO3C026320, MELO3C026106, MELO3C021383, MELO3C022688, MELO3C005236, MELO3C010601, MELO3C026550, MELO3C003482, MELO3C016674, MELO3C007644, MELO3C006109, MELO3C015514, MELO3C015267, MELO3C017955, MELO3C005659, MELO3C013739, MELO3C018496, MELO3C018583, MELO3C009168, MELO3C007091,
MELO3C000073, MELO3C015390, MELO3C009172, MELO3C021579, MELO3C021793, MELO3C027389, MELO3C020821, MELO3C002085, MELO3C011280, MELO3C021202, MELO3C023068, MELO3C012467, MELO3C017215, MELO3C004063, MELO3C005639, MELO3C016075, MELO3C000057, MELO3C020814, MELO3C021483, MELO3C026788, MELO3C021190, MELO3C004443, MELO3C002111, MELO3C011855, MELO3C002264,
MELO3C014752, MELO3C011913, MELO3C012078, MELO3C003684, MELO3C016866, MELO3C004396, MELO3C012026, MELO3C002250, MELO3C024001, MELO3C016126, MELO3C014208, MELO3C025041, MELO3C006532, MELO3C006199, MELO3C024802, MELO3C002319, MELO3C022808, MELO3C021277, MELO3C021260, MELO3C020569, MELO3C020877, MELO3C011762, MELO3C027249, MELO3C023053, MELO3C013535,
MELO3C012461, MELO3C009965, MELO3C008518, MELO3C017105, MELO3C000401, MELO3C007650, MELO3C021395, MELO3C015287, MELO3C007723, MELO3C007810, MELO3C001984, MELO3C023045, MELO3C023823, MELO3C010822, MELO3C015178, MELO3C023445, MELO3C023628, MELO3C013374, MELO3C025775, MELO3C009283, MELO3C001626, MELO3C004852, MELO3C003292, MELO3C010462, MELO3C026131,
MELO3C008798, MELO3C025878, MELO3C001692, MELO3C009316, MELO3C025239, MELO3C023827, MELO3C013654, MELO3C002147, MELO3C014521, MELO3C021486, MELO3C005785, MELO3C011096, MELO3C013593, MELO3C005732, MELO3C007409, MELO3C002696, MELO3C000651, MELO3C000677, MELO3C020007, MELO3C008932, MELO3C016203, MELO3C003640, MELO3C009148, MELO3C016864, MELO3C001687,
MELO3C024468, MELO3C012200, MELO3C020538, MELO3C002464, MELO3C023117, MELO3C027320, MELO3C009303, MELO3C024772, MELO3C006852, MELO3C027127, MELO3C015059, MELO3C017731, MELO3C027227, MELO3C022636, MELO3C017677, MELO3C015606, MELO3C004184, MELO3C000839, MELO3C021309, MELO3C025772, MELO3C014420, MELO3C023338, MELO3C000475, MELO3C007138, MELO3C017251,
MELO3C024291, MELO3C000988, MELO3C004352, MELO3C007589, MELO3C024549, MELO3C007197, MELO3C005235, MELO3C004948, MELO3C007351, MELO3C003882, MELO3C021370, MELO3C000800
